Pathway: Bacterial chemotaxis - Pantoea phytobeneficialis
KEGG pathway ppho02030
Organism: Pantoea phytobeneficialis (Prokaryotes > Bacteria > Enterobacteria > Pantoea)
Derived from the reference map by orthology, which does not show that the pathway is active here.
Class: Cellular Processes > Cell motility

[Interactions and regulation (reference wiring, genes placed by orthology)]
  CTZ24_08535 [cheA] activates CTZ24_08575 [cheY], CTZ24_08570 [cheB] and CTZ24_04455 [cheV] by phosphorylation.
  CTZ24_08570 [cheB] activates and inhibits CTZ24_04450 [mcp] group (CTZ24_04450 [mcp], CTZ24_06200 [mcp], CTZ24_06570 [mcp], CTZ24_10475 [mcp], CTZ24_11940 [mcp], CTZ24_18020 [mcp], CTZ24_21595 [mcp], CTZ24_23510 [mcp], CTZ24_08545 [tsr], CTZ24_08555 [tsr], CTZ24_08560 [tsr], CTZ24_17915 [tsr], CTZ24_26380 [tsr], CTZ24_23115 [tar], CTZ24_16640 [trg]) and CTZ24_01820 [aer] by demethylation.
  CTZ24_01820 [aer] activates the complex of CTZ24_08540 [cheW] + CTZ24_08535 [cheA].
  CTZ24_04450 [mcp] group activates the complex of CTZ24_08540 [cheW] + CTZ24_08535 [cheA].
  CTZ24_08575 [cheY] acts indirectly on the complex of CTZ24_16670 [fliN] + CTZ24_16675 [fliM] + CTZ24_16705 [fliG].
  The complex of CTZ24_16670 [fliN] + CTZ24_16675 [fliM] + CTZ24_16705 [fliG] acts indirectly on the complex of motA + CTZ24_08530 [motB].
  CTZ24_08565 [cheR] activates and inhibits CTZ24_04450 [mcp] group and CTZ24_01820 [aer] by methylation.
  CTZ24_08580 [cheZ] inhibits CTZ24_08575 [cheY] by dephosphorylation.
  CTZ24_16670 [fliN] inhibits CTZ24_08575 [cheY] by dephosphorylation.
  Maltose activates CTZ24_21810 [malE].
  CTZ24_21810 [malE] activates CTZ24_23115 [tar].
  CTZ24_23115 [tar] activates the complex of CTZ24_08540 [cheW] + CTZ24_08535 [cheA].
  D-Ribose activates CTZ24_02025 [rbsB] group (CTZ24_02025 [rbsB], CTZ24_09865 [rbsB], CTZ24_16420 [rbsB], CTZ24_20125 [rbsB], CTZ24_20720 [rbsB], CTZ24_22050 [rbsB]).
  CTZ24_02025 [rbsB] group activates CTZ24_16640 [trg].
  CTZ24_16640 [trg] activates the complex of CTZ24_08540 [cheW] + CTZ24_08535 [cheA].
  D-Galactose activates CTZ24_15385 [mglB].
  CTZ24_15385 [mglB] activates CTZ24_16640 [trg].
  Dipeptide activates CTZ24_00590 [dppA]/CTZ24_10450 [dppA].
  Serine activates CTZ24_08545 [tsr] group (CTZ24_08545 [tsr], CTZ24_08555 [tsr], CTZ24_08560 [tsr], CTZ24_17915 [tsr], CTZ24_26380 [tsr]).
  CTZ24_08545 [tsr] group activates the complex of CTZ24_08540 [cheW] + CTZ24_08535 [cheA].
  L-Aspartate activates CTZ24_23115 [tar].

[Genes]
  CTZ24_04450: methyl-accepting chemotaxis protein [K03406]
  CTZ24_06200: chemotaxis protein [K03406]
  CTZ24_06570: methyl-accepting chemotaxis protein II [K03406]
  CTZ24_10475: methyl-accepting chemotaxis protein [K03406]
  CTZ24_11940: pili assembly chaperone [K03406]
  CTZ24_18020: methyl-accepting chemotaxis protein [K03406]
  CTZ24_21595: chemotaxis protein [K03406]
  CTZ24_23510: hypothetical protein [K03406]
  CTZ24_08545: methyl-accepting chemotaxis protein II [K05874]
  CTZ24_08555: methyl-accepting chemotaxis protein II [K05874]
  CTZ24_08560: methyl-accepting chemotaxis protein II [K05874]
  CTZ24_17915: methyl-accepting chemotaxis protein [K05874]
  CTZ24_26380: methyl-accepting chemotaxis protein [K05874]
  CTZ24_23115: hypothetical protein [K05875]
  CTZ24_16640: methyl-accepting chemotaxis protein [K05876]
  CTZ24_01820: hypothetical protein [K03776]
  CTZ24_21810: maltose/maltodextrin ABC transporter substrate-binding protein MalE [K10108]
  CTZ24_02025: rhizopine-binding protein [K10439]
  CTZ24_09865: sugar ABC transporter substrate-binding protein [K10439]
  CTZ24_16420: transcriptional regulator [K10439]
  CTZ24_20125: ribose ABC transporter substrate-binding protein RbsB [K10439]
  CTZ24_20720: rhizopine-binding protein [K10439]
  CTZ24_22050: sugar ABC transporter substrate-binding protein [K10439]
  CTZ24_15385: galactose/glucose ABC transporter substrate-binding protein MglB [K10540]
  CTZ24_00590: ABC transporter substrate-binding protein [K12368]
  CTZ24_10450: ABC transporter substrate-binding protein [K12368]
  CTZ24_08535: chemotaxis protein CheA [K03407; EC 2.7.13.3]
  CTZ24_08540: chemotaxis protein CheW [K03408]
  CTZ24_08575: response regulator [K03413]
  CTZ24_08580: protein phosphatase CheZ [K03414]
  CTZ24_08570: chemotaxis response regulator protein-glutamate methylesterase [K03412; EC 3.1.1.61, 3.5.1.44]
  CTZ24_04455: chemotaxis protein CheV [K03415]
  CTZ24_08565: protein-glutamate O-methyltransferase CheR [K00575; EC 2.1.1.80]
  CTZ24_16705: flagellar motor switch protein FliG [K02410]
  CTZ24_16675: flagellar motor switch protein FliM [K02416]
  CTZ24_16670: flagellar motor switch protein FliN [K02417]
  motA (CTZ24_08525): flagellar motor stator protein MotA [K02556]
  CTZ24_08530: motility protein MotB [K02557]
